MapMan bin: Solute transport > carrier-mediated transport > CPA superfamily
Species: Dioscorea dumetorum
Database: MapMan bin assignment (PLAZA 5.0)
Identifier: 24.2.8
Parent bin: Solute transport > carrier-mediated transport
Child terms with annotated genes: Solute transport > carrier-mediated transport > CPA superfamily > CPA-1 family (5); Solute transport > carrier-mediated transport > CPA superfamily > CPA-2 family (26)

Solute transport > carrier-mediated transport > CPA superfamily > CPA-1 family (5):
DDU888G0006, DDU898G0010, DDU049G0453, DDU256G0720, DDU479G0053

Solute transport > carrier-mediated transport > CPA superfamily > CPA-2 family (26):
- DDU059G0333
- DDU103G0015
- DDU178G0008
- DDU256G0481
- DDU272G0045
- DDU272G0373
- DDU272G0472
- DDU273G0223
- DDU274G0304
- DDU324G0056
- DDU324G0058
- DDU347G0011
- DDU469G0150
- DDU509G0106
- DDU521G0243
- DDU526G0025
- DDU556G0405
- DDU637G0101
- DDU637G0124
- DDU662G0016
- DDU689G0106
- DDU729G0011
- DDU739G0143
- DDU743G0208
- DDU743G0212
- DDU787G0016
